One subsystem of EMBL GEMs Acinetobacter bouvetii DSM 14964 CIP 107468, a genome-scale metabolic model of Acinetobacter bouvetii DSM 14964 CIP 107468: 7 reactions and 1 gene.
The model file names no subsystems; reactions are grouped by the subsystem or pathway that their identifiers have in BiGG, VMH, KEGG or MetaCyc, so a group may be only a fragment of its pathway.

reaction | equation | compartment | EC | gene rule | PMID
FMN dependent monooxygenase  ethanesulfonate | O2 + Ethanesulfonate + Flavin mononucleotide reduced => Acetaldehyde + FMN + H+ + H2O + Sulfite | cytosol | - | WP_005006563.1 | -
FmnRD dependent monooxygenase  methanesulfonate | Methanesulfonate + O2 + Flavin mononucleotide reduced => Formaldehyde + FMN + H+ + H2O + Sulfite | cytosol | - | WP_005006563.1 | -
FMN dependent monooxygenase  butanesulfonate | O2 + Butanesulfonate + Flavin mononucleotide reduced => Butanal + FMN + H+ + H2O + Sulfite | cytosol | - | WP_005006563.1 | -
FMN dependent monooxygenase  hexanesulfonate | O2 + Flavin mononucleotide reduced + Hexanesulfonate => FMN + H+ + H2O + Sulfite + Hexanal | cytosol | - | WP_005006563.1 | -
FMN dependent monooxygenase  taurine | O2 + Taurine + Flavin mononucleotide reduced => FMN + H+ + H2O + Sulfite + Aminoacetaldehyde | cytosol | - | WP_005006563.1 | -
FMN dependent monooxygenase  sulfoacetate | O2 + Flavin mononucleotide reduced + Sulfoacetate => FMN + Glyoxylate + H+ + H2O + Sulfite | cytosol | - | WP_005006563.1 | -
FMN dependent monooxygenase  isethionate | O2 + Flavin mononucleotide reduced + Isethionate => FMN + Glycolaldehyde + H+ + H2O + Sulfite | cytosol | - | WP_005006563.1 | -

Subsystem: Phosphate and sulfur